Pathway: Streptomycin biosynthesis - Corynebacterium yudongzhengii
KEGG pathway cyz00521
Organism: Corynebacterium yudongzhengii (Prokaryotes > Bacteria > Actinomycetota > Corynebacterium)
Derived from the reference map by orthology, which does not show that the pathway is active here.
Only part of this genome's gene assignments is listed here.
Class: Metabolism > Biosynthesis of other secondary metabolites

dTDP-L-Rha biosynthesis, Glc-1P => dTDP-L-Rha (module M00793, complete in this genome):
Step 1: D-Glucose 1-phosphate => dTDP-glucose. dTTP + D-Glucose 1-phosphate <=> Diphosphate + dTDP-glucose (R02328, EC 2.7.7.24). Catalysed by glucose-1-phosphate thymidylyltransferase: rfbA (C3B44_01170).
Step 2: dTDP-glucose => dTDP-4-oxo-6-deoxy-D-glucose. dTDP-glucose <=> dTDP-4-oxo-6-deoxy-D-glucose + H2O (R06513, EC 4.2.1.46). Catalysed by dTDP-glucose 4,6-dehydratase: rfbB (C3B44_01180).
Step 3: dTDP-4-oxo-6-deoxy-D-glucose <=> dTDP-4-dehydro-beta-L-rhamnose (R06514, EC 5.1.3.13). Catalysed by dTDP-4-dehydrorhamnose 3,5-epimerase/reductase: rfbD (C3B44_01175).
Step 4: dTDP-4-dehydro-beta-L-rhamnose => dTDP-L-rhamnose. dTDP-L-rhamnose + NADP+ <=> dTDP-4-dehydro-beta-L-rhamnose + NADPH + H+ (R02777, EC 1.1.1.133). Catalysed by dTDP-4-dehydrorhamnose 3,5-epimerase/reductase: rfbD.

Further reactions:
- D-Glucose 1-phosphate <=> D-Glucose 6-phosphate (R08639, EC 5.4.2.2). Catalysed by phosphoglucomutase: C3B44_09595.
- D-Glucose => D-Glucose 6-phosphate. ATP + D-Glucose <=> ADP + D-Glucose 6-phosphate (R00299, EC 2.7.1.2). Catalysed by glucokinase: C3B44_03575, C3B44_08400.

Modules complete in this genome:
- dTDP-L-Rha biosynthesis, Glc-1P => dTDP-L-Rha (M00793)
